# EPOR
Organism: Canis lupus familiaris
Protein name: Erythropoietin receptor

Ligands in cell-cell communication lists:
EPO (Erythropoietin): listed by ConnectomeDB2025; inferred from the human pair; PMID 10318834, 11124255, 9442088, 9808045